Target: H2-T5
Organism: Mus musculus (translated from human by orthology)
Identifier: A7VMS6

Regulation collected from pathway and interaction resources:
1. Klrd1 (Natural killer cells antigen CD94) acts on H2-T5 [HINT, HPRD, Ramilowski2015, SPIKE; PMID 18083576, 18332182, 18448674, 8046333, 9405670, 16189514]
2. Src (Proto-oncogene tyrosine-protein kinase Src) acts on H2-T5 [BEL-Large-Corpus, HPRD, PhosphoPoint, PhosphoSite, SIGNOR, iPTMnet, phosphoELM; PMID 6304688, 6333425, 15212693]
3. Atm (Serine-protein kinase ATM) acts on H2-T5 [SPIKE; PMID 17525332]
4. Cd47 acts on H2-T5 [Cellinker, Wojtowicz2020; PMID 32822567]
5. Erbb2 (Receptor tyrosine-protein kinase erbB-2) acts on H2-T5 [HINT, HPRD, PhosphoPoint, Ramilowski2015; PMID 10593938]
6. Prkaca (cAMP-dependent protein kinase catalytic subunit alpha) acts on H2-T5 [HPRD, PhosphoSite, phosphoELM; PMID 6333425]
7. Prkar1a (cAMP-dependent protein kinase type I-alpha regulatory subunit) acts on H2-T5 [HPRD, PhosphoSite, iPTMnet, phosphoELM; PMID 6333425]
8. Prkca acts on H2-T5 [HPRD, HPRD-phos, PhosphoPoint, PhosphoSite, SIGNOR, iPTMnet, phosphoELM; PMID 2941417]
9. Signalling regulators without a cited paper, each inhibits H2-T5: Cd28, Cd80, Cd86, Jun, Rreb1 [Wang]
10. Signalling regulators without a cited paper, each activates H2-T5: Ido1, Ifna1, Ifna11, Ifna12, Ifna13, Ifna14, Ifna15, Ifna16, Ifna2, Ifna4, Ifna5, Ifna6, Ifna7, Ifna9, Ifnab, Ifng, Lbr, Phgdh [Wang]
11. Signalling regulators without a cited paper, each acts on H2-T5: Prkcb, Prkcd, Prkce, Prkcg, Prkx [HPRD, PhosphoSite, phosphoELM]
12. Myc (Myc proto-oncogene protein) inhibits (majority of sources) or activates H2-T5 [ExTRI, GEREDB, NTNU.Curated, SIGNOR, TRRUST, DoRothEA confidence D; PMID 1396976, 8206526, 8530149, 9839551]
13. Irf1 (Interferon regulatory factor 1) induces transcription of H2-T5 [ARACNe-GTEx, DoRothEA-A, ExTRI, HOCOMOCO, HTRI, HTRIdb, JASPAR, TRRUST, DoRothEA confidence A; PMID 11087747, 19428110, 19758196]
14. Mycn (N-myc proto-oncogene protein) inhibits (majority of sources) or activates H2-T5 [GEREDB, TRRUST, DoRothEA confidence D; PMID 1991301, 8428579, 8895520]
15. Rela (Transcription factor p65) induces transcription of H2-T5 [ExTRI, TRRUST, DoRothEA confidence D; PMID 10845913, 12574356, 19428110]
16. Gli3 (Transcription activator GLI3) represses transcription of H2-T5 [TRRUST, DoRothEA confidence D; PMID 23592762]
17. Hif1a (Hypoxia-inducible factor 1-alpha) regulates transcription of H2-T5 [HTRIdb; PMID 19828020]
18. Hivep2 (Transcription factor HIVEP2) induces transcription of H2-T5 [TRRUST, DoRothEA confidence D; PMID 1409593]
19. Hsf1 (Heat shock factor protein 1) induces transcription of H2-T5 [ExTRI, HOCOMOCO, JASPAR, TRRUST, DoRothEA confidence C; PMID 11005379]
20. Irf8 (Interferon regulatory factor 8) represses transcription of H2-T5 [GOA; PMID 1460054]
21. Pgr (Progesterone receptor) induces transcription of H2-T5 [ExTRI, NTNU.Curated; PMID 16684846]
22. Rreb1 (Ras-responsive element-binding protein 1) represses transcription of H2-T5 [ExTRI, NTNU.Curated; PMID 19890057]
23. Sp1 induces transcription of H2-T5 [RegNetwork, TRED, TRRUST, DoRothEA confidence A; PMID 11137218]
24. Yy1 (Transcriptional repressor protein YY1) induces transcription of H2-T5 [ExTRI, GEREDB, NTNU.Curated; PMID 11132148]
25. Binding partners, no direction known: Alk [HINT, SPIKE; PMID 29441070, 17145710]; Atf7ip [HPRD, SPIKE; PMID 15231748]; B2m [BioGRID, DIP, HINT, HPRD, IntAct, Lit-BM-17, SPIKE, Wang; PMID 12244049, 17057332, 10975842, 1525820, 8624812, 10429675, 10435578, 10540345, 10593938, 10601290, 10634787, 10843695, 10850706, 10878370, 11287414, 11323700, 11391001, 11502003, 11544315, 11584024, 11738047, 11823531, 12097420, 12391232, 12530975, 12796775, 12897781, 12939341, 1448153, 14555655, 14563323, 14734527, 15004033, 15128805, 15226359, 15494511, 15537658, 15537660, 15583017, 15657948, 15713487, 15718280, 15814707, 15837811, 15849183, 16041067, 16081817, 16089503, 16148129, 16186824, 16197958, 16221670, 16275762, 16323248, 16388312, 16455647, 16600963, 16702212, 16951352, 16962135, 16963442, 17056715, 17142892, 17259989, 17644531, 17719062, 17825839, 18270323, 18275829, 18332182, 18540051, 18549801, 18650441, 18836451, 19139173, 19167249, 19177349, 19196958, 19234124, 19307587, 19342659, 19412183, 19542454, 19605354, 19617632, 19655750, 19655751, 19698083, 19955560, 20053942, 20064447, 20064448, 20122941, 20212169, 2038058, 20483993, 20566715, 20616031, 20619457, 20806940, 20831383, 20844028, 20934997, 21124993, 21280120, 21282516, 21538979, 21543847, 21645925, 21795600, 21937447, 21943705, 22019736, 22020283, 22140258, 22160697, 22245737, 22323539, 22343629, 22645359, 22722860, 22952231, 23015716, 23042604, 23161907, 23236061, 23255554, 23521884, 23566939, 23569211, 23678186, 23698002, 23749632, 24018270, 24163410, 24192765, 24196962, 24338476, 24395804, 2450918, 24509977, 24550293, 24550723, 24563253, 24600035, 24759101, 24829406, 24886641, 24990997, 25028510, 25311806, 25348595, 25355921, 25392532, 25452463, 25471691, 25480565, 25505266, 25808313, 25855358, 2594067, 26429912, 26688548, 26748477, 26758806, 26824387, 26917722, 26983786, 27036003, 27045007, 27183386, 27183389, 27238970, 27239036, 27385781, 27638468, 27645996, 27649529, 27738054, 27903649, 28179428, 28218747, 28250417, 28552904, 28572406, 28615212, 28649982, 28686208, 28698575, 28855257, 28903331, 28931605, 28945243, 28975614, 29107940, 29209312, 29437277, 29441070, 29531227, 29735483, 29950410, 30053426, 30087171, 30315122, 30365927, 30410026, 30575715, 30617019, 30792391, 30930889, 31091334, 31226552, 31273318, 31296658, 31324691, 31396224, 31555277, 31601650, 31690625, 31694909, 31723204, 31740583, 31765434, 31803176, 31811120, 32102902, 32117305, 32161266, 32310221, 32404419, 32518267, 32532817, 32645549, 32807968, 32817371, 32913893, 33074657, 33441440, 33468649, 33521593, 33649166, 33740187, 33846289, 33945786, 33961781, 34006841, 34244493, 34280257, 34321228, 34384783, 34489470, 34506741, 34685626, 34732890, 34857854, 34967442, 35013235, 35124005, 35186375, 35255101, 35310951, 35379743, 35484264, 35547730, 35587797, 35667438, 35840635, 35851311, 35931021, 35948544, 35964029, 35985289, 36115831, 36130828, 36275878, 36302758, 36381658, 36477533, 36593402, 36761745, 36806685, 36897229, 37100770, 37217466, 37296297, 37330172, 37353482, 37490916, 37596268, 37604828, 37661929, 37811811, 37872153, 38039376, 38113889, 38377192, 38684663, 38684865, 38742159, 3878413, 7694806, 7862664, 7935798, 8624811, 8805302, 8906788, 8945469, 8955188, 8976183, 9177355, 9586631, 9741848, 9878435, 9892618, 9228302, 93026, 25740999, 26186194, 26439010, 16189514]; Bcap31 [BioGRID, HPRD, Lit-BM-17; PMID 17056546, 11163199, 19342655]; Calr [HPRD, SPIKE; PMID 8769474, 16189514]; Copb1 [HPRD, SPIKE; PMID 12582157, 16713569]; Derl1 [BioGRID, HPRD; PMID 15215855, 21245296]; H2-D1 [HINT, IntAct, SPIKE; PMID 17353931, 33961781, 17145710]; H2-D1 [HINT, IntAct, SPIKE; PMID 17353931, 33961781, 17145710]; H2-D1 [HINT, IntAct, SPIKE; PMID 17353931, 33961781, 17145710]; H2-D1 [HINT, IntAct, SPIKE; PMID 17353931, 33961781, 17145710]; H2-D1 [HINT, IntAct, SPIKE; PMID 17353931, 33961781, 17145710]; H2-Q10 [HINT, IntAct, SPIKE; PMID 17353931, 33961781, 17145710]; H2-Q7 [HINT, IntAct, SPIKE; PMID 17353931, 33961781, 17145710]; H2-T5 [BioGRID, DIP, HINT, HPRD, IntAct, SPIKE; PMID 12874224, 18550825, 10843695, 11391001, 12391232, 12853576, 14563323, 15128805, 1525820, 15537658, 15814707, 16186824, 16323248, 16388312, 16455647, 16962135, 17353931, 17719062, 17825839, 18339401, 19139173, 19167249, 19307587, 19412183, 19617632, 19655750, 19655751, 19955560, 20053942, 20064447, 20122941, 20483993, 20619457, 20806940, 20831383, 21282516, 21538979, 21645925, 21937447, 22140258, 22160697, 22245737, 22952231, 23015716, 23042604, 23678186, 23698002, 24192765, 24338476, 24395804, 24829406, 25348595, 25808313, 26429912, 26917722, 27183389, 27239036, 27385781, 27903649, 28250417, 28945243, 28975614, 29209312, 29735483, 30087171, 30365927, 30930889, 31555277, 31765434, 32102902, 32161266, 32518267, 32645549, 33074657, 33649166, 33945786, 33961781, 34006841, 34321228, 34384783, 34489470, 34506741, 35013235, 35255101, 35379743, 35547730, 35840635, 35931021, 36302758, 36381658, 37490916, 37661929, 37872153, 38039376, 38113889, 38684663, 38684865, 38742159, 3878413, 7694806, 9531263, 9878435, 10190906, 15670976, 8617928, 8760804, 22802125, 28348268, 17145710]; Hspa5 [BioGRID, HPRD; PMID 7957306]; Magea10 [HINT, HPRD, SPIKE; PMID 15537658, 19177349, 8647853, 10363990, 16189514]; Magea3 [HINT, HPRD, SPIKE; PMID 15537658, 19177349, 8647853, 10363990, 16189514]; Magea5 [HINT, HPRD, SPIKE; PMID 15537658, 19177349, 8647853, 10363990, 16189514]; Mtco2 [HINT, SPIKE; PMID 17353931, 22722860, 17145710]; Pdia3 [HINT, HPRD, SPIKE; PMID 17467700, 35948544, 9545232, 16189514]; Tap1 [HPRD, SPIKE; PMID 9103419, 16189514]; Tap2 [HPRD, SPIKE; PMID 9103419, 9551969, 16189514]; Tapbp [HINT, HPRD, IntAct, KEGG, Lit-BM-17, Wang; PMID 24163410, 29107940, 33961781, 35948544, 36115831, 8769474, 26439010]; Tapbpl [HINT, IntAct, Lit-BM-17; PMID 24163410, 26439010, 34591642]